Pathway: Butanoate metabolism - Salinigranum rubrum
KEGG pathway srub00650
Organism: Salinigranum rubrum (Prokaryotes > Archaea > Methanobacteriota > Salinigranum)
Genes are placed on KEGG's reference pathway by orthology. The organism may not use every step.
Class: Metabolism > Carbohydrate metabolism

## GABA (gamma-Aminobutyrate) shunt (module M00027, partly present)
1) L-Glutamate => 4-Aminobutanoate. Reaction R00261. No gene is listed for this step.
2) 4-Aminobutanoate <=> Succinate semialdehyde. 4-Aminobutanoate + 2-Oxoglutarate <=> Succinate semialdehyde + L-Glutamate (R01648, EC 2.6.1.19). Catalysed by 4-aminobutyrate aminotransferase: C2R22_00590, C2R22_12585, C2R22_13385.
3) Succinate semialdehyde => Succinate. Succinate semialdehyde + NAD+ + H2O <=> Succinate + NADH + H+ (R00713, EC 1.2.1.16). Catalysed by succinate-semialdehyde dehydrogenase / glutarate-semialdehyde dehydrogenase: C2R22_14890. Alternatively: Succinate semialdehyde + NADP+ + H2O <=> Succinate + NADPH + H+ (R00714, EC 1.2.1.16, 1.2.1.79). Catalysed by succinate-semialdehyde dehydrogenase / glutarate-semialdehyde dehydrogenase: C2R22_14890.

## Ketone body biosynthesis, acetyl-CoA => acetoacetate/3-hydroxybutyrate/acetone (module M00088, partly present)
1) Acetyl-CoA <=> Acetoacetyl-CoA. 2 Acetyl-CoA <=> CoA + Acetoacetyl-CoA (R00238, EC 2.3.1.9). Catalysed by acetyl-CoA C-acetyltransferase: C2R22_05130, C2R22_08185, C2R22_10535.
2) Acetoacetyl-CoA + Acetyl-CoA => (S)-3-Hydroxy-3-methylglutaryl-CoA. (S)-3-Hydroxy-3-methylglutaryl-CoA + CoA <=> Acetyl-CoA + H2O + Acetoacetyl-CoA (R01978, EC 2.3.3.10). Catalysed by hydroxymethylglutaryl-CoA synthase: C2R22_17710, C2R22_14040.
3) (S)-3-Hydroxy-3-methylglutaryl-CoA => Acetoacetate + Acetyl-CoA. Reaction R01360. No gene is listed for this step.
4) Acetoacetate <=> (R)-3-Hydroxybutanoate. (R)-3-Hydroxybutanoate + NAD+ <=> Acetoacetate + NADH + H+ (R01361, EC 1.1.1.30). Catalysed by 3-hydroxybutyrate dehydrogenase: C2R22_01475.
5) From the product of step 3: Acetoacetate => Acetone. Reaction R01366. No gene is listed for this step.

## Further reactions
Propan-2-ol <=> Acetone. Propan-2-ol + NAD+ <=> Acetone + NADH + H+ (R10703, EC 1.1.1.-). Catalysed by NAD+-dependent secondary alcohol dehydrogenase Adh1: C2R22_07920.
Succinate <=> Fumarate. Quinone + Succinate <=> Hydroquinone + Fumarate (R02164, EC 1.3.5.1). Catalysed by succinate dehydrogenase flavoprotein subunit: C2R22_11620; succinate dehydrogenase iron-sulfur subunit: C2R22_11625; succinate dehydrogenase cytochrome b subunit: sdhC (C2R22_11635); succinate dehydrogenase membrane anchor subunit: C2R22_11630.
(R)-Malate <=> Pyruvate. (R)-Malate + NAD+ <=> Pyruvate + CO2 + NADH + H+ (R00215, EC 1.1.1.83). Catalysed by tartrate dehydrogenase/decarboxylase / D-malate dehydrogenase: C2R22_00685.
Pyruvate => (S)-2-Acetolactate. (S)-2-Acetolactate + CO2 <=> 2 Pyruvate (R00226, EC 2.2.1.6). Catalysed by acetolactate synthase I/II/III large subunit: ilvB (C2R22_09185), C2R22_11175, C2R22_21795, C2R22_24280; acetolactate synthase I/III small subunit: C2R22_09180.
(R)-Acetoin <=> (R,R)-Butane-2,3-diol. (R,R)-Butane-2,3-diol + NAD+ <=> (R)-Acetoin + NADH + H+ (R02946, EC 1.1.1.4). Catalysed by (R,R)-butanediol dehydrogenase / meso-butanediol dehydrogenase / diacetyl reductase: C2R22_06200; meso-butanediol dehydrogenase / (S,S)-butanediol dehydrogenase / diacetyl reductase: C2R22_08730.
Diacetyl => (R)-Acetoin. (R)-Acetoin + NAD+ <=> Diacetyl + NADH + H+ (R02855, EC 1.1.1.303). Catalysed by (R,R)-butanediol dehydrogenase / meso-butanediol dehydrogenase / diacetyl reductase: C2R22_06200; meso-butanediol dehydrogenase / (S,S)-butanediol dehydrogenase / diacetyl reductase: C2R22_08730.
Diacetyl => (S)-Acetoin. Diacetyl + NADH + H+ <=> (S)-Acetoin + NAD+ (R09078, EC 1.1.1.304). Catalysed by meso-butanediol dehydrogenase / (S,S)-butanediol dehydrogenase / diacetyl reductase: C2R22_08730.
(S)-Acetoin <=> (S,S)-Butane-2,3-diol. (S,S)-Butane-2,3-diol + NAD+ <=> (S)-Acetoin + NADH + H+ (R03707, EC 1.1.1.76). Catalysed by meso-butanediol dehydrogenase / (S,S)-butanediol dehydrogenase / diacetyl reductase: C2R22_08730.
Pyruvate => Acetyl-CoA. 2 Reduced ferredoxin + Acetyl-CoA + CO2 + 2 H+ <=> 2 Oxidized ferredoxin + Pyruvate + CoA (R01196, EC 1.2.7.1, 1.2.7.11). Catalysed by pyruvate ferredoxin oxidoreductase alpha subunit: C2R22_08315; pyruvate ferredoxin oxidoreductase beta subunit: C2R22_08310; 2-oxoglutarate/2-oxoacid ferredoxin oxidoreductase subunit alpha: C2R22_05470.
Crotonoyl-CoA <=> (S)-3-Hydroxybutanoyl-CoA. (S)-3-Hydroxybutanoyl-CoA <=> Crotonoyl-CoA + H2O (R03026, EC 4.2.1.150). Catalysed by short-chain-enoyl-CoA hydratase: C2R22_17685, C2R22_14360, C2R22_08630, C2R22_17770.
(S)-3-Hydroxybutanoyl-CoA <=> Acetoacetyl-CoA. (S)-3-Hydroxybutanoyl-CoA + NADP+ <=> Acetoacetyl-CoA + NADPH + H+ (R01976, EC 1.1.1.157). Catalysed by 3-hydroxybutyryl-CoA dehydrogenase: C2R22_08425, C2R22_12720, C2R22_17690.
(R)-3-Hydroxybutanoyl-CoA <=> Crotonoyl-CoA. (R)-3-Hydroxybutanoyl-CoA <=> Crotonoyl-CoA + H2O (R03027, EC 4.2.1.55). Catalysed by 3-hydroxybutyryl-CoA dehydratase: C2R22_06390.
(R)-3-Hydroxybutanoyl-CoA <=> Poly-beta-hydroxybutyrate. n (R)-3-Hydroxybutanoyl-CoA <=> Poly-beta-hydroxybutyrate + n CoA (R04254, EC 2.3.1.304). Catalysed by poly[(R)-3-hydroxyalkanoate] polymerase subunit PhaC: C2R22_06410; poly[(R)-3-hydroxyalkanoate] polymerase subunit PhaE: C2R22_06405.
2-Hydroxyglutarate <=> 2-Hydroxyglutaryl-CoA. Acetyl-CoA + 2-Hydroxyglutarate <=> Acetate + 2-Hydroxyglutaryl-CoA (R04000, EC 2.8.3.12). Catalysed by glutaconate CoA-transferase, subunit A: C2R22_17750; glutaconate CoA-transferase, subunit B: C2R22_17755.
Succinyl-CoA <=> Succinate. Succinyl-CoA + Acetate <=> Acetyl-CoA + Succinate (R10343, EC 2.8.3.18). Catalysed by succinyl-CoA:acetate CoA-transferase: C2R22_10085.
meso-2,3-Butanediol <=> (S)-Acetoin. meso-2,3-Butanediol + NAD+ <=> (S)-Acetoin + NADH + H+ (R10504, EC 1.1.1.-). Catalysed by (R,R)-butanediol dehydrogenase / meso-butanediol dehydrogenase / diacetyl reductase: C2R22_06200.
meso-2,3-Butanediol <=> (R)-Acetoin. meso-2,3-Butanediol + NAD+ <=> (R)-Acetoin + NADH + H+ (R10505, EC 1.1.1.-). Catalysed by meso-butanediol dehydrogenase / (S,S)-butanediol dehydrogenase / diacetyl reductase: C2R22_08730.
